One subsystem of 53378.3 (emmamglass/ProbioticsAndWomensHealth), a genome-scale metabolic model of Mycobacterium paraffinicum: 6 reactions and 15 genes.
The model file names no subsystems; reactions are grouped by the subsystem or pathway that their identifiers have in BiGG, VMH, KEGG or MetaCyc, so a group may be only a fragment of its pathway.
Gene identifiers with a prefix, such as mdu:MDUV_04480, appear to be sequence matches in KEGG and can belong to other species.

1. (+)-trans-carveol: NAD+ oxidoreductase, EC 1.1.1.275
   (+)-trans-Carveol + NAD <=> Carvol + NADH + H+  (cytosol)
   Genes: mdu:MDUV_04480 or mfj:MFLOJ_57020 or sacg:FDZ84_28070 or mmc:Mmcs_3756 or mmi:MMAR_4754 or fal:FRAAL2525 or mfj:MFLOJ_46150 or mgi:Mflv_2430 or mfj:MFLOJ_38500 or mnv:MNVI_09910 or mao:MAP4_3152

2. Carveol Dehydrogenase, EC 1.1.1.243
   (-)-trans-Carveol + NADP <=> NADPH + H+ + Carvol  (cytosol)
   Genes: rop:ROP_46670

3. (+)-linalool,NADH:oxygen oxidoreductase (8-hydroxylating), EC 1.14.13.151
   (+)-Linalool + NADH + O2 + H+ => (E)-3,7-Dimethylocta-1,6-diene-3,8-diol + H2O + NAD  (cytosol)
   Genes: pla:Plav_0029 or spyg:YGS_C1P1370 or sur:STAUR_6105

4. 8-hydroxylinalool,NADH:oxygen 8-oxidoreductase, EC 1.14.13.-, 1.14.13.151
   NADH + O2 + H+ + (E)-3,7-Dimethylocta-1,6-diene-3,8-diol => (2E)-6-hydroxy-2,6-dimethylocta-2,7-dienal + 2 H2O + NAD  (cytosol)
   Genes: pla:Plav_0029 or spyg:YGS_C1P1370 or sur:STAUR_6105

5. (-)-linalool,NADH:oxygen oxidoreductase (8-hydroxylating), EC 1.14.13.151
   (-)-3,7-dimethyl-1,6-octadien-3-ol + NADH + O2 + H+ => H2O + NAD + (E)-3,7-Dimethylocta-1,6-diene-3,8-diol  (cytosol)
   Genes: pla:Plav_0029 or spyg:YGS_C1P1370 or sur:STAUR_6105

6. Geranyl-Diphosphate Diphosphate-Lyase [Cyclizing, (-)-Endo-Fenchol-Forming], EC 4.2.3.10
   H2O + Geranyldiphosphate <=> Fenchyl alcohol + PPi + H+  (cytosol)

Subsystem: Monoterpenoid biosynthesis